Nutrient uptake > sulfur assimilation > sulfite detoxification
Secale cereale, MapMan bin assignment (PLAZA 5.0)

Identifier: 25.2.2
Parent bin: Nutrient uptake > sulfur assimilation
Child terms with annotated genes: Nutrient uptake > sulfur assimilation > sulfite detoxification > sulfite oxidase (1)

Nutrient uptake > sulfur assimilation > sulfite detoxification > sulfite oxidase (1):
- GWHGASIY020039
